Organism: Jannaschia rubra. Proteins placed by automatic annotation (unreviewed entries).

Sub-pathway: succinyl-CoA from propanoyl-CoA
Step 1 of 3: propionyl-CoA carboxylase (EC 6.4.1.3). Genes: accA1_1 (JAN5088_01791, A0A0M6XPD2)
  propanoyl-CoA + hydrogencarbonate + ATP = (S)-methylmalonyl-CoA + ADP + phosphate + H(+) [RHEA:23720]

Pathway: propanoyl-CoA degradation (metabolic intermediate metabolism) in Jannaschia rubra.
